16bestgem Nannochloropsis gaditana: chitin degradation to ethanol
Organism: Microchloropsis gaditana
4 reactions and 17 genes.

reaction | equation | compartment | EC | gene rule | PMID
chitin amidohydrolase | chitin + H2O -> chitosan + acetate | cytosol | - | Naga_100052g25 | -
acetyl-coenzyme a synthetase | CoA + acetate + ATP <-> acetyl-CoA + diphosphate + AMP | cytosol | - | (Naga_100028g54 and Naga_100405g2) or (Naga_100649g1) or (Naga_102092g1) or (Naga_100315g4 and Naga_101364g2) or (Naga_104758g1 and Naga_102092g1 and Naga_100245g4) or (Naga_100405g2) or (Naga_100028g54) or (Naga_100035g43) | -
malate synthase a | acetyl-CoA + H2O + glyoxylate -> H+ + (S)-malate + CoA | cytosol | - | (Naga_100003g156) or (Naga_100102g16) or (Naga_100013g96) | -
(S)-Malate:NADP+ oxidoreductase(oxaloacetate-decarboxylating) | (S)-malate + NAD+ -> NADH + pyruvate + CO2 | cytosol | - | (Naga_100035g38) or (Naga_100957g1) or (Naga_100014g76) or (Naga_100031g3) | -

Genes: Naga_100035g38, Naga_100957g1, Naga_100014g76, Naga_100031g3, Naga_100028g54, Naga_100405g2, Naga_100649g1, Naga_102092g1, Naga_100315g4, Naga_101364g2, Naga_104758g1, Naga_100245g4, Naga_100035g43, Naga_100052g25, Naga_100003g156, Naga_100102g16, Naga_100013g96